MapMan bin: Protein homeostasis > ubiquitin-proteasome system > ubiquitin-fold protein conjugation > ubiquitin conjugation (ubiquitylation) > ubiquitin-ligase E3 activities > RBR-type E3 ligase activities > E3 ubiquitin ligase (RBR-Ariadne)
Species: Spirodela polyrhiza
Database: MapMan bin assignment (MapMan store resource 545)
Identifier: 19.2.2.1.4.4.1
Parent bin: Protein homeostasis > ubiquitin-proteasome system > ubiquitin-fold protein conjugation > ubiquitin conjugation (ubiquitylation) > ubiquitin-ligase E3 activities > RBR-type E3 ligase activities

Genes assigned to this bin (4):
spipo9g0053000 spipo7g0052600 spipo9g0053100 spipo9g0027200
